Minicystis-rosea (paromita98/RECONSTRUCTION-OF-GENOME-SCALE-METABOLIC-MODEL): sucrose degradation V (sucrose alpha-glucosidase)
Organism: Minicystis rosea
11 reactions and 4 genes.

reaction | equation | compartment | EC | gene rule | PMID
sucrose glucohydrolase | H2O + Sucrose -> D-Glucose + D-Fructose | cytosol | 3.2.1.20 | NZ_CP016211_1_2641071_2642690 | -
ATP:D-fructose 1-phosphotransferase | ATP + D-Fructose -> H+ + ADP + D-fructose-1-phosphate | cytosol | 2.7.1.3 | - | -
D-Fructose 1-phosphate D-glyceraldehyde-3-phosphate-lyase | D-fructose-1-phosphate <-> Glycerone-phosphate + D-Glyceraldehyde | cytosol | 4.1.2.13, 4.1.2.7 | - | -
D-glyceraldehyde-3-phosphate aldose-ketose-isomerase | Glyceraldehyde3-phosphate <-> Glycerone-phosphate | cytosol | 5.3.1.1 | NZ_CP016211_1_5017400_5016648 or NZ_CP016211_1_8637479_8638228 | -
D-fructose-1,6-bisphosphate D-glyceraldehyde-3-phosphate-lyase (glycerone-phosphate-forming) | D-fructose-1,6-bisphosphate <-> Glycerone-phosphate + Glyceraldehyde3-phosphate | cytosol | 4.1.2.13, 4.1.2.7 | - | -
Sedoheptulose 1,7-bisphosphate D-glyceraldehyde-3-phosphate-lyase | Sedoheptulose 1,7-bisphosphate <-> Glycerone-phosphate + D-Erythrose4-phosphate | cytosol | 4.1.2.13, 4.1.2.7 | - | -
beta-D-fructose-1,6-bisphosphate D-glyceraldehyde-3-phosphate-lyase (glycerone-phosphate-forming) | 1,6-di-O-phosphonato-beta-D-fructofuranose <-> Glycerone-phosphate + Glyceraldehyde3-phosphate | cytosol | 4.1.2.13, 4.1.2.7 | - | -
ATP:D-glyceraldehyde 3-phosphotransferase | ATP + D-Glyceraldehyde -> H+ + ADP + Glyceraldehyde3-phosphate | cytosol | 2.7.1.28 | NZ_CP016211_1_1879219_1877579 | -
ATP:sedoheptulose 1-phosphotransferase | ATP + Volemulose -> ADP + Sedoheptulose 1-phosphate | cytosol | 2.7.1.3 | - | -
sucrose alpha-glucohydrolase | H2O + Sucrose -> ALPHA-D-GLUCOSE + FRUCTOSE | cytosol | 3.2.1.26, 3.2.1.48 | - | -
ATP:sedoheptulose 1-phosphotransferase | ATP + beta-D-Sedoheptulose -> ADP + Sedoheptulose 1-phosphate | cytosol | 2.7.1.3 | - | -